Organism: Mycoplasmopsis gallinacea. Proteins placed by automatic annotation (unreviewed entries).

Sub-pathway: AMP from ADP
Step 1 of 1: adenylate kinase (EC 2.7.4.3). Genes: adk (NCTC10183_00338, A0A449A2U2)
  AMP + ATP = 2 ADP [RHEA:12973]

Sub-pathway: AMP from adenine
Step 1 of 1: adenine phosphoribosyltransferase (EC 2.4.2.7). Genes: MCYN0731 (NCTC10183_00290, A0A449A2P8)
  AMP + diphosphate = 5-phospho-alpha-D-ribose 1-diphosphate + adenine [RHEA:16609]

Pathway: AMP biosynthesis via salvage pathway (purine metabolism) in Mycoplasmopsis gallinacea.
